# Folate transport and metabolism - Cupriavidus metallidurans
KEGG pathway rme04981
Organism: Cupriavidus metallidurans (Prokaryotes > Bacteria > Betaproteobacteria > Cupriavidus)
Genes are placed on KEGG's reference pathway by orthology. The organism may not use every step.
Class: Organismal Systems > Digestive system

Genes
  Rmet_0175: putative 5-formyltetrahydrofolate cyclo-ligase [K01934; EC 6.3.3.2]
  folA (Rmet_2569): dihydrofolate reductase [K00287; EC 1.5.1.3]
  glyA (Rmet_2680): serine hydroxymethyltransferase [K00600; EC 2.1.2.1]
  thyA (Rmet_2568): thymidylate synthetase [K00560; EC 2.1.1.45]
  bhmT (Rmet_0087): homocysteine S-methyltransferase [K00548; EC 2.1.1.13]
  metH (Rmet_0088): methionine synthase, cobalamine dependent [K00548; EC 2.1.1.13]
